GDP-alpha-D-mannose biosynthesis in Aspergillus aculeatus ATCC 16872

Class: Nucleotide-sugar biosynthesis. Proteins placed by automatic annotation (unreviewed entries).

Sub-pathway: alpha-D-mannose 1-phosphate from D-fructose 6-phosphate
Step 1 of 2: mannose-6-phosphate isomerase (EC 5.3.1.8). Genes: ASPACDRAFT_112035 (A0A1L9X623), ASPACDRAFT_1861562 (A0A1L9X8K6)
  D-mannose 6-phosphate = D-fructose 6-phosphate [RHEA:12356]
Step 2 of 2: phosphomannomutase (EC 5.4.2.8). Genes: ASPACDRAFT_119045 (A0A1L9WWD9)
  alpha-D-mannose 1-phosphate = D-mannose 6-phosphate [RHEA:11140]

Sub-pathway: GDP-alpha-D-mannose from alpha-D-mannose 1-phosphate (GTP route)
Step 1 of 1: mannose-1-phosphate guanylyltransferase (EC 2.7.7.13). Genes: ASPACDRAFT_112626 (A0A1L9X7B9)
  alpha-D-mannose 1-phosphate + GTP + H(+) = GDP-alpha-D-mannose + diphosphate [RHEA:15229]
